Cobalamine/B12 biosynthesis in Sinirhodobacter HNIBRBA609

Genome GCF_027594485.1 (Alphaproteobacteria); 19 of 24 orthologous groups present.

- CysG, Uroporphyrinogen-III C-methyltransferase (COG0007; EC 2.1.1.107): O5O51_RS01120 (WP_301654405.1, 241 aa), O5O51_RS14005 (WP_233676776.1, 264 aa)
  uroporphyrinogen III + 2 S-adenosyl-L-methionine = precorrin-2 + 2 S-adenosyl-L-homocysteine + H(+)
- CobF, Precorrin-2 methylase (COG2243; EC 2.1.1.130): O5O51_RS01085 (WP_218629943.1, 246 aa), O5O51_RS01140 (WP_301654408.1, 250 aa)
  precorrin-2 + S-adenosyl-L-methionine = precorrin-3A + S-adenosyl-L-homocysteine + H(+)
- CobJ, Precorrin-3B methylase (COG1010; EC 2.1.1.131): O5O51_RS01090 (WP_301654400.1, 246 aa)
  precorrin-3B + S-adenosyl-L-methionine = precorrin-4 + S-adenosyl-L-homocysteine + 3 H(+)
- CobM, Precorrin-4 methylase (COG2875; EC 2.1.1.133;EC 2.1.1.271): O5O51_RS01110 (WP_301654404.1, 262 aa)
  precorrin-4 + S-adenosyl-L-methionine = precorrin-5 + S-adenosyl-L-homocysteine; Co-precorrin-4 + S-adenosyl-L-methionine = Co-precorrin-5A + S-adenosyl-L-homocysteine + H(+)
- CobK, Precorrin-6x reductase (COG2099; EC 1.3.1.54): O5O51_RS01095 (WP_301654401.1, 252 aa)
  precorrin-6B + NADP(+) = precorrin-6A + NADPH + 2 H(+)
- CobL, Precorrin-6B methylase 1 (COG2241; EC 2.1.1.132): O5O51_RS01100 (WP_301654402.1, 396 aa)
  precorrin-6B + 2 S-adenosyl-L-methionine = precorrin-8X + 2 S-adenosyl-L-homocysteine + CO2 + 3 H(+)
- CobL, Precorrin-6B methylase 2 (COG2242; EC 2.1.1.132): O5O51_RS01100 (WP_301654402.1, 396 aa)
  precorrin-6B + 2 S-adenosyl-L-methionine = precorrin-8X + 2 S-adenosyl-L-homocysteine + CO2 + 3 H(+)
- CobH, Precorrin-8X methylmutase CbiC/CobH (COG2082; EC 5.4.99.61): O5O51_RS01080 (WP_301654399.1, 209 aa)
  precorrin-8X + 3 H(+) = hydrogenobyrinate
- CobN, Cobalamin biosynthesis protein CobN, Mg-chelatase (COG1429; EC 6.6.1.2): O5O51_RS01070 (WP_301654397.1, 1076 aa)
  hydrogenobyrinate a,c-diamide + Co(2+) + ATP + H2O = cob(II)yrinate a,c diamide + ADP + phosphate + 5 H(+)
- CobT2, Cobalamin biosynthesis cobaltochelatase CobT subunit (COG4547; EC 6.6.1.2): O5O51_RS04585 (WP_301654738.1, 624 aa)
  hydrogenobyrinate a,c-diamide + Co(2+) + ATP + H2O = cob(II)yrinate a,c diamide + ADP + phosphate + 5 H(+)
- BtuR, ATP:corrinoid adenosyltransferase (COG2109; EC 2.5.1.17): O5O51_RS01055 (WP_301654396.1, 208 aa)
  (1) 2 cob(II)alamin + reduced [electron-transfer flavoprotein] + 2 ATP = 2 adenosylcob(III)alamin + 2 triphosphate + oxidized [electron-transfer flavoprotein] + 3 H(+). (2) 2 cob(II)yrinate a,c diamide + reduced [electron-transfer flavoprotein] + 2 ATP = 2 adenosylcob(III)yrinate a,c-diamide + 2 triphosphate + oxidized [electron-transfer flavoprotein] + 3 H(+)
- PduO, Cob(II)alamin adenosyltransferase (COG2096; EC 2.5.1.17): O5O51_RS02635 (WP_301654557.1, 190 aa)
  (1) 2 cob(II)alamin + reduced [electron-transfer flavoprotein] + 2 ATP = 2 adenosylcob(III)alamin + 2 triphosphate + oxidized [electron-transfer flavoprotein] + 3 H(+). (2) 2 cob(II)yrinate a,c diamide + reduced [electron-transfer flavoprotein] + 2 ATP = 2 adenosylcob(III)yrinate a,c-diamide + 2 triphosphate + oxidized [electron-transfer flavoprotein] + 3 H(+)
- CobQ, Cobyric acid synthase (COG1492; EC 6.3.5.10): O5O51_RS01050 (WP_301654395.1, 481 aa)
  adenosylcob(III)yrinate a,c-diamide + 4 L-glutamine + 4 ATP + 4 H2O = adenosylcob(III)yrate + 4 L-glutamate + 4 ADP + 4 phosphate + 4 H(+)
- CbiB, Cobalamin biosynthesis protein CobD/CbiB (COG1270; EC 6.3.1.10): O5O51_RS01040 (WP_301654393.1, 312 aa)
  (1) (R)-1-aminopropan-2-yl phosphate + adenosylcob(III)yrate + ATP = adenosylcob(III)inamide phosphate + ADP + phosphate + H(+). (2) (R)-1-aminopropan-2-ol + adenosylcob(III)yrate + ATP = adenosylcob(III)inamide + ADP + phosphate + H(+)
- CobU, Adenosyl cobinamide kinase/adenosyl cobinamide phosphate guanylyltransferase (COG2087; EC 2.7.7.62;EC 2.7.1.156): O5O51_RS01025 (WP_301654390.1, 167 aa)
  adenosylcob(III)inamide phosphate + GTP + H(+) = adenosylcob(III)inamide-GDP + diphosphate; (1) adenosylcob(III)inamide + GTP = adenosylcob(III)inamide phosphate + GDP + H(+). (2) adenosylcob(III)inamide + ATP = adenosylcob(III)inamide phosphate + ADP + H(+)
- CobS, Cobalamin synthase CobS (adenosylcobinamide-GDP ribazoletransferase) (COG0368; EC 2.7.8.26): O5O51_RS01015 (WP_301654388.1, 247 aa)
  (1) alpha-ribazole + adenosylcob(III)inamide-GDP = adenosylcob(III)alamin + GMP + H(+). (2) alpha-ribazole 5'-phosphate + adenosylcob(III)inamide-GDP = adenosylcob(III)alamin 5'-phosphate + GMP + H(+)
- SirB, Sirohydrochlorin ferrochelatase (COG2138; EC 4.99.1.3): O5O51_RS15525 (WP_301654249.1, 228 aa)
  (1) Co-sirohydrochlorin + 2 H(+) = sirohydrochlorin + Co(2+). (2) Co-precorrin-2 + 3 H(+) = precorrin-2 + Co(2+)
- CbiG, Cobalt-precorrin 5A hydrolase (COG2073; EC 3.7.1.12): O5O51_RS01105 (WP_301654403.1, 116 aa)
  Co-precorrin-5A + H2O = Co-precorrin-5B + acetaldehyde + H(+)
- CobT, NaMN:DMB phosphoribosyltransferase (COG2038; EC 2.4.2.21): O5O51_RS01020 (WP_301654389.1, 334 aa)
  5,6-dimethylbenzimidazole + nicotinate beta-D-ribonucleotide = alpha-ribazole 5'-phosphate + nicotinate + H(+)
Not found in this genome: CobB (COG1797), CobY (COG2266), CbiK (COG4822), CbiD (COG1903), CbiZ (COG1865)
